Pathway: C5-Branched dibasic acid metabolism - Lysobacter gummosus
KEGG pathway lgu00660
Organism: Lysobacter gummosus (Prokaryotes > Bacteria > other Gammaproteobacteria > Lysobacter)
The steps and any description are KEGG's general ones. This genome's genes are matched to them by orthology.
Class: Metabolism > Carbohydrate metabolism

## Isoleucine biosynthesis, pyruvate => 2-oxobutanoate (module M00535, partly present)
Step 1: Pyruvate => (R)-2-Methylmalate. Reaction R07399. No gene is listed for this step.
Step 2: (R)-2-Methylmalate <=> 2-Methylmaleate. (R)-2-Methylmalate <=> 2-Methylmaleate + H2O (R03896, EC 4.2.1.35). Catalysed by 3-isopropylmalate/(R)-2-methylmalate dehydratase large subunit: leuC (LG3211_0868); 3-isopropylmalate/(R)-2-methylmalate dehydratase small subunit: leuD (LG3211_0867).
Step 3: 2-Methylmaleate <=> D-erythro-3-Methylmalate. 2-Methylmaleate + H2O <=> D-erythro-3-Methylmalate (R03898, EC 4.2.1.35). Catalysed by 3-isopropylmalate/(R)-2-methylmalate dehydratase large subunit: leuC; 3-isopropylmalate/(R)-2-methylmalate dehydratase small subunit: leuD.
Step 4: D-erythro-3-Methylmalate <=> 2-Oxobutanoate. 2-Oxobutanoate + CO2 + NADH + H+ <=> D-erythro-3-Methylmalate + NAD+ (R00994, EC 1.1.1.85). Catalysed by 3-isopropylmalate dehydrogenase: leuB (LG3211_0866).

## Further reactions
  Pyruvate => (S)-2-Acetolactate. (S)-2-Acetolactate + CO2 <=> 2 Pyruvate (R00226, EC 2.2.1.6). Catalysed by acetolactate synthase I/II/III large subunit: ilvB (LG3211_0874), LG3211_1780; acetolactate synthase II small subunit: LG3211_0873.
  Itaconate <=> Itaconyl-CoA. ATP + Itaconate + CoA <=> ADP + Orthophosphate + Itaconyl-CoA (R02404, EC 6.2.1.5). Catalysed by succinyl-CoA synthetase alpha subunit: sucD (LG3211_4041); succinyl-CoA synthetase beta subunit: sucC (LG3211_4042).
